# TGF-beta signaling pathway - Polistes fuscatus (common paper wasp)
KEGG pathway pfuc04350
Organism: Polistes fuscatus (common paper wasp) (Eukaryotes > Animals > Insects > Hymenoptera)
Projected from a reference pathway through KEGG orthologs, so not all of it need apply to this organism.
Class: Environmental Information Processing > Signal transduction

Interactions and regulation (reference wiring, genes placed by orthology):
  Key: -> activation, -| inhibition, => induced expression, =| repressed expression, --- binding, -+- dissociation, ..> indirect effect, -/- lost interaction, ... state change.
  122518750 [BMP4] -> tkv/sax
  tkv/sax -> Mad (phosphorylation)
  tkv/sax --- wit; fra
  Actbeta -> tkv/sax
  122526543 [NBL1] -| gbb/122518750 [BMP4]
  gbb/122518750 [BMP4] -> wit
  sog -| gbb/122518750 [BMP4]
  Mad -> Med
  122514382 [BAMBI] -| tkv/sax
  the complex of Med + Mad => emc
  rl -| Mad; Smox
  Smox -> Med
  l(2)k09913/122524731 [TMEM53] -| Mad
  MAN1 -| Mad; Smox
  122514382 [BAMBI] -| babo
  babo -> Smox (phosphorylation)
  Dad -| Smox; Mad
  Dad --- Smurf
  Smurf -| babo
  Sara -+- Smox
  the complex of Med + Smox -> the complex of Dp + 122526051 [E2F4_5] + 122524329 [RBL1]
  the complex of Dp + 122526051 [E2F4_5] + 122524329 [RBL1] =| Myc
  the complex of SkpA + Cul1 + Roc1a -| Smox
  122519675 [SKI] --- the complex of Smr + HDAC1 + Sin3A
  the complex of 122519675 [SKI] + Smr + HDAC1 + Sin3A -| Med
  122517896 [TGIF1] -| Smox
  122520827 [FST] -| Actbeta
  Actbeta -> put
  122514382 [BAMBI] -| sax
  sax -> Smox (phosphorylation)
  Rho1 -> 122515765 [ROCK1]
  mts/Pp2A-29B -> 122518472 [RPS6KB]/122519515 [RPS6KB] (dephosphorylation)

Genes:
  sog (122516149): dorsal-ventral patterning protein Sog [K04657]
  122526543: uncharacterized protein LOC122526543 [K19558]
  122520827: follistatin-A isoform X1 [K04661]
  122518750: protein decapentaplegic-like isoform X1 [K04662]
  Actbeta (122518042): inhibin beta chain [K22687]
  gbb (122516351): protein 60A [K16621]
  122515667
  122523086: thrombospondin type-1 domain-containing protein 4-like [K23377]
  tkv (122516506): bone morphogenetic protein receptor type-1B [K13578; EC 2.7.11.30]
  sax (122524858): activin receptor type-1-like [K04675; EC 2.7.11.30]
  wit (122523112): bone morphogenetic protein receptor type-2 [K04671; EC 2.7.11.30]
  fra (122521047): neogenin isoform X1 [K06766]
  babo (122518197): TGF-beta receptor type-1 isoform X1 [K04674; EC 2.7.11.30]
  put (122517738): activin receptor type-2A [K13596; EC 2.7.11.30]
  122514382: BMP and activin membrane-bound inhibitor homolog [K10162]
  Mad (122517732): LOW QUALITY PROTEIN: protein mothers against dpp [K04676]
  Smox (122514529): mothers against decapentaplegic homolog 2 [K23605]
  Med (122519342): mothers against decapentaplegic homolog 4 isoform X1 [K04501]
  Dad (122520089): uncharacterized protein LOC122520089 [K04677]
  Smurf (122516071): E3 ubiquitin-protein ligase SMURF1 isoform X1 [K04678; EC 2.3.2.26]
  Sara (122519414): zinc finger FYVE domain-containing protein 9 [K04679]
  Roc1a (122515250): RING-box protein 1A [K03868; EC 2.3.2.32]
  Cul1 (122520009): cullin-1 isoform X1 [K03347]
  SkpA (122524126): S-phase kinase-associated protein 1 [K03094]
  rl (122525717): mitogen-activated protein kinase 1 [K04371; EC 2.7.11.24]
  l(2)k09913 (122523896): transmembrane protein 53-B [K28359]
  122524731: transmembrane protein 53 isoform X1 [K28359]
  MAN1 (122513506): inner nuclear membrane protein Man1 isoform X1 [K19410]
  Rho1 (122525974): ras-like GTP-binding protein Rho1 isoform X1 [K04513]
  122515765: rho-associated protein kinase 2 isoform X1 [K04514; EC 2.7.11.39]
  Pp2A-29B (122524481): serine/threonine-protein phosphatase 2A 65 kDa regulatory subunit [K03456]
  mts (122525805): serine/threonine-protein phosphatase 2A catalytic subunit alpha isoform [K04382; EC 3.1.3.16]
  122518472: ribosomal protein S6 kinase beta-1-like [K04688; EC 2.7.11.1]
  122519515: ribosomal protein S6 kinase beta-1-like [K04688; EC 2.7.11.1]
  emc (122518808): uncharacterized protein LOC122518808 [K17696]
  122524329: retinoblastoma-like protein 2 isoform X1 [K04681]
  122526051: transcription factor E2F4-like [K04682]
  Dp (122517020): transcription factor Dp-1 isoform X1 [K04683]
  122524364: histone acetyltransferase p300-like [K04498; EC 2.3.1.48]
  122519675: ski oncogene [K26503]
  Sin3A (122514329): paired amphipathic helix protein Sin3a isoform X1 [K11644]
  HDAC1 (122522262): histone deacetylase HDAC1 isoform X1 [K06067; EC 3.5.1.98]
  Smr (122513499): uncharacterized protein LOC122513499 isoform X1 [K04650]
  122517896: iroquois-class homeodomain protein irx-3-like [K19383]
  Myc (122514299): transcriptional regulator Myc-A-like [K04377]
